Glycolysis in Actibacterium EMB200-NS6

Genome GCF_001305615.1 (Alphaproteobacteria); 11 of 18 orthologous groups present.

- Glk, Glucokinase (COG0837; EC 2.7.1.2): TQ29_RS07605 (WP_054538672.1, 339 aa)
  D-glucose + ATP = D-glucose 6-phosphate + ADP + H(+)
- Pgi, Glucose-6-phosphate isomerase (COG0166; EC 5.3.1.9): TQ29_RS07795 (WP_054538696.1, 534 aa)
  alpha-D-glucose 6-phosphate = beta-D-fructose 6-phosphate
- RbsK, 6-phosphofructokinase, ribokinase family (COG0524; EC 2.7.1.11): TQ29_RS00255 (WP_054537558.1, 287 aa), TQ29_RS02960 (WP_054537953.1, 348 aa), TQ29_RS04595 (WP_054538205.1, 307 aa), TQ29_RS08785 (WP_054538841.1, 315 aa), TQ29_RS13940 (WP_054539651.1, 328 aa)
  beta-D-fructose 6-phosphate + ATP = beta-D-fructose 1,6-bisphosphate + ADP + H(+)
- Fba, Fructose bisphosphate aldolase, class II (COG0191; EC 4.1.2.13): TQ29_RS11265 (WP_054539233.1, 359 aa)
  beta-D-fructose 1,6-bisphosphate = D-glyceraldehyde 3-phosphate + dihydroxyacetone phosphate
- FbaB, Fructose bisphosphate aldolase, class IA (COG1830; EC 4.1.2.13): TQ29_RS08215 (WP_054538752.1, 309 aa)
  beta-D-fructose 1,6-bisphosphate = D-glyceraldehyde 3-phosphate + dihydroxyacetone phosphate
- TpiA, Triosephosphate isomerase (COG0149; EC 5.3.1.1): TQ29_RS11045 (WP_054539195.1, 248 aa)
  D-glyceraldehyde 3-phosphate = dihydroxyacetone phosphate
- GapA, Glyceraldehyde-3-phosphate dehydrogenase (COG0057; EC 1.2.1.12): TQ29_RS07575 (WP_054538669.1, 336 aa), TQ29_RS10760 (WP_054539153.1, 334 aa), TQ29_RS10770 (WP_054539154.1, 333 aa), TQ29_RS11255 (WP_054540412.1, 333 aa)
  D-glyceraldehyde 3-phosphate + phosphate + NAD(+) = (2R)-3-phospho-glyceroyl phosphate + NADH + H(+)
- Pgk, 3-phosphoglycerate kinase (COG0126; EC 2.7.2.3): TQ29_RS08220 (WP_054538753.1, 396 aa), TQ29_RS11260 (WP_054540413.1, 401 aa)
  (2R)-3-phosphoglycerate + ATP = (2R)-3-phospho-glyceroyl phosphate + ADP
- GpmI, Phosphoglycerate mutase, BPG-independent (COG0696; EC 5.4.2.12): TQ29_RS01195 (WP_054537703.1, 506 aa)
  (2R)-2-phosphoglycerate = (2R)-3-phosphoglycerate
- Eno, Enolase (COG0148; EC 4.2.1.11): TQ29_RS08255 (WP_054538760.1, 425 aa)
  (2R)-2-phosphoglycerate = phosphoenolpyruvate + H2O
- PykF, Pyruvate kinase (COG0469; EC 2.7.1.40): TQ29_RS15095 (WP_054539829.1, 481 aa)
  pyruvate + ATP = phosphoenolpyruvate + ADP + H(+)
Not found in this genome: Hxk (COG5026), OxdD (COG2140), PfkA (COG0205), Pfk2 (COG4809), Fba1 (COG3588), GpmA (COG0588), ApgM (COG3635)
